Triacylglycerol biosynthesis in Zygotorulaspora mrakii

Class: Glycerolipid metabolism. Proteins placed by automatic annotation (unreviewed entries).

Member: diacylglycerol O-acyltransferase (EC 2.3.1.20). Genes: HG535_0A06120 (A0A7H9AW93)
  an acyl-CoA + a 1,2-diacyl-sn-glycerol = a triacyl-sn-glycerol + CoA [RHEA:10868]
